A KEGG organism pathway
Organism: Candidatus Nitronauta litoralis (Prokaryotes > Bacteria > Nitrospinota > Nitronauta)
Projected from a reference pathway through KEGG orthologs, so not all of it need apply to this organism.
Only part of this genome's gene assignments is listed here.

[Reaction sequence 1 (genes listed for only part of it)]
Step 1: Pyruvate => (R)-2-Methylmalate. Reaction R07399.
Step 2: (R)-2-Methylmalate <=> 2-Methylmaleate. (R)-2-Methylmalate <=> 2-Methylmaleate + H2O (R03896, EC 4.2.1.35). Catalysed by 3-isopropylmalate/(R)-2-methylmalate dehydratase large subunit: G3M70_11350; 3-isopropylmalate/(R)-2-methylmalate dehydratase small subunit: G3M70_11345.
Step 3: 2-Methylmaleate <=> D-erythro-3-Methylmalate. 2-Methylmaleate + H2O <=> D-erythro-3-Methylmalate (R03898, EC 4.2.1.35). Catalysed by 3-isopropylmalate/(R)-2-methylmalate dehydratase large subunit: G3M70_11350; 3-isopropylmalate/(R)-2-methylmalate dehydratase small subunit: G3M70_11345.
Step 4: D-erythro-3-Methylmalate <=> 2-Oxobutanoate. 2-Oxobutanoate + CO2 + NADH + H+ <=> D-erythro-3-Methylmalate + NAD+ (R00994, EC 1.1.1.85). Catalysed by 3-isopropylmalate dehydrogenase: leuB (G3M70_15555).

[Further reactions]
  Pyruvate => (S)-2-Acetolactate. (S)-2-Acetolactate + CO2 <=> 2 Pyruvate (R00226, EC 2.2.1.6). Catalysed by acetolactate synthase I/II/III large subunit: ilvB (G3M70_02385), G3M70_10765; acetolactate synthase I/III small subunit: ilvN (G3M70_15235).
  Itaconate <=> Itaconyl-CoA. ATP + Itaconate + CoA <=> ADP + Orthophosphate + Itaconyl-CoA (R02404, EC 6.2.1.5). Catalysed by succinyl-CoA synthetase alpha subunit: sucD (G3M70_13190); succinyl-CoA synthetase beta subunit: sucC (G3M70_13195).

Name of this pathway: C5-Branched dibasic acid metabolism - Candidatus Nitronauta litoralis
KEGG pathway nli00660
Class: Metabolism > Carbohydrate metabolism
